MapMan bin: Lipid metabolism > fatty acid biosynthesis > mitochondrial fatty acid synthase (mtFAS) system > malonyl-CoA:ACP transacylase (MCAT)
Species: Glycine max
Database: MapMan bin assignment (PLAZA 5.0)
Identifier: 5.1.5.4
Parent bin: Lipid metabolism > fatty acid biosynthesis > mitochondrial fatty acid synthase (mtFAS) system

Genes assigned to this bin (2):
- LOC100806812 (malonyl CoA-acyl carrier protein transacylase)
- MT2 (malonyltransferase)
